# Palm
Organism: Rattus norvegicus (translated from human by orthology)
Identifier: A0A8I6G597

Regulation collected from pathway and interaction resources:
1. A0A0G2JSI8 regulates transcription of Palm [HTRIdb; PMID 20610535]